7,8-dihydroneopterin triphosphate biosynthesis in Lachnospira pectinoschiza

Class: Cofactor biosynthesis. Proteins placed by automatic annotation (unreviewed entries).

Sub-pathway: 7,8-dihydroneopterin triphosphate from GTP
Step 1 of 1: GTP cyclohydrolase I (EC 3.5.4.16). Genes: folE (SAMN05216544_1319, A0A1G9WT26)
  GTP + H2O = 7,8-dihydroneopterin 3'-triphosphate + formate + H(+) [RHEA:17473]
